One subsystem of EMBL GEMs Mycobacterium shinjukuense CCUG 53584, a genome-scale metabolic model of Mycobacterium shinjukuense CCUG 53584: 3 reactions and 1 gene.
The model file names no subsystems; reactions are grouped by the subsystem or pathway that their identifiers have in BiGG, VMH, KEGG or MetaCyc, so a group may be only a fragment of its pathway.

1. FmnRD dependent monooxygenase  methanesulfonate
   Methanesulfonate + O2 + Flavin mononucleotide reduced => Formaldehyde + FMN + H+ + H2O + Sulfite  (cytosol)
   Genes: WP_083046566.1

2. FMN dependent monooxygenase  hexanesulfonate
   O2 + Flavin mononucleotide reduced + Hexanesulfonate => FMN + H+ + H2O + Sulfite + Hexanal  (cytosol)
   Genes: WP_083046566.1

3. FMN dependent monooxygenase  taurine
   O2 + Taurine + Flavin mononucleotide reduced => FMN + H+ + H2O + Sulfite + Aminoacetaldehyde  (cytosol)
   Genes: WP_083046566.1

Subsystem: Phosphate and sulfur